5-phospho-alpha-D-ribose 1-diphosphate biosynthesis in Caldibacillus debilis GB1

Class: Metabolic intermediate biosynthesis. Proteins placed by automatic annotation (unreviewed entries).

Sub-pathway: 5-phospho-alpha-D-ribose 1-diphosphate from D-ribose 5-phosphate (route I)
Step 1 of 1: ribose-phosphate diphosphokinase (EC 2.7.6.1). Genes: prs (Cdeb_03083, A0A420VI13)
  D-ribose 5-phosphate + ATP = 5-phospho-alpha-D-ribose 1-diphosphate + AMP + H(+) [RHEA:15609]

Not placed at a step:
Member: phosphopentomutase (EC 5.4.2.7). Genes: deoB (Cdeb_00813, A0A420VEY2)
  alpha-D-ribose 1-phosphate = D-ribose 5-phosphate [RHEA:18793]
  2-deoxy-alpha-D-ribose 1-phosphate = 2-deoxy-D-ribose 5-phosphate [RHEA:27658]
